Cobalamin transport and metabolism - Varroa destructor (honeybee mite)
KEGG pathway vde04980
Organism: Varroa destructor (honeybee mite) (Eukaryotes > Animals > other Arthropods > Chelicerates)
Derived from the reference map by orthology, which does not show that the pathway is active here.
Class: Organismal Systems > Digestive system

Interactions and regulation (reference wiring, genes placed by orthology):
  Key: -> activation, -| inhibition, => induced expression, =| repressed expression, --- binding, -+- dissociation, ..> indirect effect, -/- lost interaction, ... state change.
  111243413 [ZNF143_76] --- Hcf
  Cob(II)alamin --- 111250487 [MMADHC]
  Cob(II)alamin -> 111250487 [MMADHC] (binding/association)
  111250487 [MMADHC] ... Cob(II)alamin
  [Methionine synthase]-cob(II)alamin -> 111252907 [MTRR] (binding/association)

Genes:
  111243255: probable lysosomal cobalamin transporter [K14617]
  111254458: ATP-binding cassette sub-family D member 4-like [K05678; EC 7.6.2.8]
  111250487: methylmalonic aciduria and homocystinuria type D homolog, mitochondrial-like isoform X1 [K26006]
  111252907: methionine synthase reductase-like [K00597; EC 1.16.1.8]
  111243413: zinc finger protein 143-like [K20828]
  Hcf (111247306): host cell factor 1-like [K14966]
  111244875: peroxiredoxin-1-like [K13279; EC 1.11.1.24]
